A KEGG organism pathway
Organism: Roseovarius phycicola (Prokaryotes > Bacteria > Alphaproteobacteria > Roseovarius)
Derived from the reference map by orthology, which does not show that the pathway is active here.
Only part of this genome's gene assignments is listed here.

Genes
  ligA (RZ517_09995): (GenBank) NAD-dependent DNA ligase LigA [K01972; EC 6.5.1.2]
  RZ517_11815: replicative DNA helicase [K02314; EC 5.6.2.3]
  dnaG (RZ517_13935): (GenBank) DNA primase [K02316; EC 2.7.7.101]
  RZ517_14975: toprim domain-containing protein [K02316; EC 2.7.7.101]
  polA (RZ517_17845): (GenBank) DNA polymerase I [K02335; EC 2.7.7.7]
  dnaE (RZ517_05960): (GenBank) DNA polymerase III subunit alpha [K02337; EC 2.7.7.7]
  dnaN (RZ517_01350): (GenBank) DNA polymerase III subunit beta [K02338; EC 2.7.7.7]
  RZ517_11455: DNA polymerase III subunit chi [K02339; EC 2.7.7.7]
  RZ517_15805: DNA polymerase III subunit delta [K02340; EC 2.7.7.7]
  RZ517_13320: DNA polymerase III subunit delta' [K02341; EC 2.7.7.7]
  dnaQ (RZ517_00885): (GenBank) DNA polymerase III subunit epsilon [K02342; EC 2.7.7.7]
  RZ517_03735: DNA polymerase III subunit gamma/tau [K02343; EC 2.7.7.7]
  ssb (RZ517_09870): single-strand DNA-binding protein [K03111]
  rnhA (RZ517_04675): (GenBank) ribonuclease HI [K03469; EC 3.1.26.4]
  RZ517_02450: ribonuclease HII [K03470; EC 3.1.26.4]

This pathway is DNA replication - Roseovarius phycicola.
KEGG pathway rphc03030
Class: Genetic Information Processing > Replication and repair

A complex network of interacting proteins and enzymes is required for DNA replication. Generally, DNA replication follows a multistep enzymatic pathway. At the DNA replication fork, a DNA helicase (DnaB or MCM complex) precedes the DNA synthetic machinery and unwinds the duplex parental DNA in cooperation with the SSB or RPA. On the leading strand, replication occurs continuously in a 5 to 3 direction, whereas on the lagging strand, DNA replication occurs discontinuously by synthesis and joining of short Okazaki fragments. In prokaryotes, the leading strand replication apparatus consists of a DNA polymerase (pol III core), a sliding clamp (beta), and a clamp loader (gamma delta complex). The DNA primase (DnaG) is needed to form RNA primers. Normally, during replication of the lagging-strand DNA template, an RNA primer is removed either by an RNase H or by the 5 to 3 exonuclease activity of DNA pol I, and the DNA ligase joins the Okazaki fragments. In eukaryotes, three DNA polymerases (alpha, delta, and epsilon) have been identified. DNA primase forms a permanent complex with DNA polymerase alpha. PCNA and RFC function as a clamp and a clamp loader. FEN 1 and RNase H1 remove the RNA from the Okazaki fragments and DNA ligase I joins the DNA.
